Regulon: Zpz_sc00113.1.g00680.1.am.mk targets (part 3 of 8)
Species: Zoysia pacifica
Database: PlantRegMap
Method: promoter motif matches that lie in conserved elements or pass the FunTFBS conservation filter

Targets with a motif in a conserved element, continued:
Zpz_sc00148.1.g00430.1.sm.mk, Zpz_sc03460.1.g00020.1.am.mkhc, Zpz_sc04269.1.g00010.1.am.mk, Zpz_sc01162.1.g00190.1.sm.mkhc, Zpz_sc00079.1.g00610.1.sm.mk, Zpz_sc00596.1.g00280.1.sm.mk, Zpz_sc01996.1.g00130.1.am.mk, Zpz_sc01146.1.g00170.1.sm.mkhc, Zpz_sc01198.1.g00130.1.am.mk, Zpz_sc02902.1.g00030.1.am.mk, Zpz_sc00026.1.g00510.1.sm.mk, Zpz_sc00697.1.g00240.1.sm.mkhc, Zpz_sc00363.1.g00060.1.sm.mkhc, Zpz_sc00900.1.g00190.1.am.mk, Zpz_sc04689.1.g00030.1.sm.mk, Zpz_sc00172.1.g00140.1.am.mk, Zpz_sc00259.1.g00160.1.am.mkhc, Zpz_sc04304.1.g00040.1.am.mk, Zpz_sc00700.1.g00110.1.am.mk, Zpz_sc00079.1.g00210.1.sm.mk, Zpz_sc00286.1.g00500.1.sm.mkhc, Zpz_sc04284.1.g00010.1.sm.mkhc, Zpz_sc00444.1.g00310.1.sm.mkhc, Zpz_sc00259.1.g00010.1.am.mk, Zpz_sc01161.1.g00160.1.sm.mkhc,
Zpz_sc00607.1.g00120.1.sm.mkhc, Zpz_sc00491.1.g00030.1.sm.mkhc, Zpz_sc01194.1.g00020.1.sm.mk, Zpz_sc00016.1.g00580.1.am.mk, Zpz_sc00034.1.g00840.1.es.mkhc, Zpz_sc00798.1.g00140.1.am.mk, Zpz_sc03899.1.g00030.1.am.mk, Zpz_sc03260.1.g00020.1.am.mk, Zpz_sc03792.1.g00030.1.sm.mkhc, Zpz_sc00445.1.g00160.1.am.mk, Zpz_sc02071.1.g00080.1.am.mkhc, Zpz_sc00690.1.g00230.1.sm.mkhc, Zpz_sc00001.1.g02180.1.am.mk, Zpz_sc01742.1.g00170.1.sm.mk, Zpz_sc00174.1.g00040.1.sm.mkhc, Zpz_sc01680.1.g00080.1.am.mk, Zpz_sc00227.1.g00450.1.am.mk, Zpz_sc04020.1.g00020.1.sm.mk, Zpz_sc01970.1.g00020.1.am.mkhc, Zpz_sc00080.1.g00190.1.sm.mk, Zpz_sc00434.1.g00270.1.am.mk, Zpz_sc03597.1.g00010.1.am.mk, Zpz_sc01707.1.g00060.1.am.mkhc, Zpz_sc04755.1.g00040.1.sm.mkhc, Zpz_sc01057.1.g00130.1.sm.mk,
Zpz_sc03570.1.g00010.1.sm.mkhc, Zpz_sc00930.1.g00220.1.am.mk, Zpz_sc00018.1.g00230.1.am.mk, Zpz_sc00735.1.g00230.1.sm.mkhc, Zpz_sc01524.1.g00050.1.am.mk, Zpz_sc03825.1.g00030.1.am.mkhc, Zpz_sc00792.1.g00020.1.am.mk, Zpz_sc05012.1.g00020.1.am.mk, Zpz_sc03920.1.g00050.1.es.mkhc, Zpz_sc00554.1.g00260.1.am.mk, Zpz_sc02865.1.g00070.1.am.mk, Zpz_sc00605.1.g00020.1.sm.mkhc, Zpz_sc02207.1.g00040.1.sm.mkhc, Zpz_sc00999.1.g00040.1.sm.mkhc, Zpz_sc03995.1.g00050.1.sm.mk, Zpz_sc00289.1.g00320.1.sm.mkhc, Zpz_sc02202.1.g00040.1.sm.mkhc, Zpz_sc00558.1.g00060.1.sm.mkhc, Zpz_sc00390.1.g00110.1.sm.mkhc, Zpz_sc03992.1.g00020.1.am.mkhc, Zpz_sc03864.1.g00040.1.am.mk, Zpz_sc03202.1.g00050.1.sm.mk, Zpz_sc02468.1.g00050.1.sm.mkhc, Zpz_sc01827.1.g00130.1.sm.mk, Zpz_sc00627.1.g00030.1.am.mk,
Zpz_sc00459.1.g00170.1.sm.mkhc, Zpz_sc00533.1.g00140.1.sm.mkhc, Zpz_sc01602.1.g00230.1.am.mk, Zpz_sc03202.1.g00080.1.sm.mk, Zpz_sc00779.1.g00080.1.sm.mk, Zpz_sc00048.1.g00310.1.sm.mkhc, Zpz_sc02968.1.g00080.1.am.mk, Zpz_sc00746.1.g00030.1.am.mk, Zpz_sc00111.1.g00410.1.es.mkhc, Zpz_sc00620.1.g00070.1.am.mk, Zpz_sc03995.1.g00020.1.am.mk, Zpz_sc00084.1.g00470.1.sm.mk, Zpz_sc02775.1.g00030.1.sm.mkhc, Zpz_sc03365.1.g00010.1.sm.mk, Zpz_sc01518.1.g00020.1.sm.mkhc, Zpz_sc00338.1.g00210.1.am.mk, Zpz_sc00527.1.g00400.1.sm.mk, Zpz_sc00001.1.g00630.1.am.mk, Zpz_sc00491.1.g00330.1.sm.mkhc, Zpz_sc00877.1.g00060.1.sm.mkhc, Zpz_sc02741.1.g00060.1.sm.mkhc, Zpz_sc04706.1.g00020.1.sm.mkhc, Zpz_sc02302.1.g00050.1.am.mk, Zpz_sc00621.1.g00190.1.sm.mkhc, Zpz_sc00001.1.g02070.1.sm.mkhc,
Zpz_sc01449.1.g00050.1.sm.mk, Zpz_sc03546.1.g00030.1.sm.mk, Zpz_sc03392.1.g00010.1.am.mk, Zpz_sc00091.1.g00220.1.am.mk, Zpz_sc02856.1.g00010.1.am.mk, Zpz_sc01543.1.g00040.1.am.mk, Zpz_sc00522.1.g00180.1.am.mk, Zpz_sc03258.1.g00030.1.sm.mkhc, Zpz_sc00470.1.g00070.1.am.mk, Zpz_sc01709.1.g00100.1.am.mk, Zpz_sc01700.1.g00100.1.am.mk, Zpz_sc01221.1.g00180.1.sm.mkhc, Zpz_sc04088.1.g00060.1.sm.mk, Zpz_sc00074.1.g00060.1.sm.mk, Zpz_sc00268.1.g00210.1.am.mk, Zpz_sc00278.1.g00190.1.am.mkhc, Zpz_sc01987.1.g00080.1.sm.mk, Zpz_sc00879.1.g00010.1.am.mk, Zpz_sc02025.1.g00020.1.sm.mkhc, Zpz_sc02363.1.g00100.1.sm.mk, Zpz_sc01264.1.g00150.1.sm.mk, Zpz_sc00465.1.g00270.1.sm.mk, Zpz_sc02247.1.g00100.1.sm.mkhc, Zpz_sc01369.1.g00050.1.sm.mkhc, Zpz_sc00035.1.g00090.1.am.mk,
Zpz_sc00804.1.g00120.1.sm.mk, Zpz_sc01976.1.g00040.1.sm.mkhc, Zpz_sc01742.1.g00030.1.am.mk, Zpz_sc01047.1.g00140.1.am.mk, Zpz_sc00866.1.g00150.1.sm.mkhc, Zpz_sc00905.1.g00130.1.am.mk, Zpz_sc00143.1.g00240.1.sm.mk, Zpz_sc00020.1.g00170.1.am.mk, Zpz_sc00190.1.g00280.1.sm.mkhc, Zpz_sc01213.1.g00120.1.am.mk, Zpz_sc03484.1.g00030.1.sm.mk, Zpz_sc00800.1.g00070.1.am.mk, Zpz_sc00119.1.g00050.1.am.mk, Zpz_sc03246.1.g00060.1.am.mk, Zpz_sc01422.1.g00180.1.sm.mk, Zpz_sc00854.1.g00230.1.am.mk, Zpz_sc00483.1.g00160.1.sm.mk, Zpz_sc01762.1.g00020.1.am.mk, Zpz_sc03907.1.g00010.1.sm.mkhc, Zpz_sc00263.1.g00320.1.am.mkhc, Zpz_sc02094.1.g00130.1.sm.mkhc, Zpz_sc00259.1.g00300.1.sm.mk, Zpz_sc04293.1.g00010.1.am.mk, Zpz_sc02409.1.g00020.1.sm.mk, Zpz_sc00589.1.g00130.1.sm.mkhc,
Zpz_sc01230.1.g00040.1.am.mk, Zpz_sc00072.1.g00250.1.sm.mkhc, Zpz_sc00241.1.g00400.1.sm.mkhc, Zpz_sc02563.1.g00050.1.sm.mk, Zpz_sc00031.1.g00010.1.am.mk, Zpz_sc01901.1.g00160.1.am.mk, Zpz_sc00096.1.g00390.1.am.mk, Zpz_sc01360.1.g00050.1.am.mkhc, Zpz_sc01019.1.g00220.1.sm.mkhc, Zpz_sc02159.1.g00050.1.sm.mkhc, Zpz_sc01080.1.g00240.1.am.mkhc, Zpz_sc00313.1.g00110.1.am.mk, Zpz_sc02562.1.g00030.1.sm.mkhc, Zpz_sc00002.1.g01670.1.sm.mkhc, Zpz_sc00288.1.g00040.1.am.mkhc, Zpz_sc02953.1.g00010.1.am.mk, Zpz_sc00015.1.g00390.1.sm.mk, Zpz_sc00511.1.g00190.1.am.mk, Zpz_sc02016.1.g00180.1.sm.mkhc, Zpz_sc00919.1.g00180.1.sm.mk, Zpz_sc01108.1.g00060.1.am.mk, Zpz_sc00079.1.g00150.1.am.mk, Zpz_sc00121.1.g00410.1.sm.mkhc, Zpz_sc00088.1.g00030.1.sm.mkhc, Zpz_sc00636.1.g00010.1.sm.mkhc,
Zpz_sc01346.1.g00030.1.sm.mkhc, Zpz_sc01957.1.g00030.1.sm.mkhc, Zpz_sc02567.1.g00030.1.sm.mkhc, Zpz_sc00399.1.g00030.1.am.mk, Zpz_sc00466.1.g00240.1.am.mk, Zpz_sc00889.1.g00210.1.am.mkhc, Zpz_sc01322.1.g00210.1.am.mk, Zpz_sc00013.1.g00280.1.sm.mkhc, Zpz_sc00506.1.g00080.1.am.mkhc, Zpz_sc00219.1.g00110.1.am.mk, Zpz_sc00304.1.g00370.1.am.mk, Zpz_sc00165.1.g00380.1.sm.mkhc, Zpz_sc02537.1.g00010.1.sm.mk, Zpz_sc01893.1.g00140.1.am.mk, Zpz_sc01414.1.g00030.1.sm.mkhc, Zpz_sc00859.1.g00170.1.sm.mkhc, Zpz_sc00723.1.g00080.1.sm.mk, Zpz_sc02968.1.g00010.1.sm.mkhc, Zpz_sc03705.1.g00020.1.sm.mkhc, Zpz_sc03202.1.g00060.1.sm.mkhc, Zpz_sc01689.1.g00140.1.am.mkhc, Zpz_sc02239.1.g00050.1.am.mk, Zpz_sc00943.1.g00140.1.am.mkhc, Zpz_sc00384.1.g00200.1.sm.mkhc, Zpz_sc03329.1.g00020.1.am.mk,
Zpz_sc01039.1.g00070.1.sm.mkhc, Zpz_sc00004.1.g01410.1.sm.mkhc, Zpz_sc00931.1.g00120.1.am.mkhc, Zpz_sc00688.1.g00160.1.sm.mkhc, Zpz_sc00365.1.g00120.1.sm.mk, Zpz_sc01906.1.g00070.1.am.mk, Zpz_sc04832.1.g00020.1.am.mkhc, Zpz_sc03197.1.g00030.1.am.mk, Zpz_sc00235.1.g00540.1.am.mkhc, Zpz_sc00206.1.g00390.1.am.mk, Zpz_sc02914.1.g00050.1.am.mkhc, Zpz_sc03355.1.g00010.1.am.mk, Zpz_sc00035.1.g00460.1.am.mkhc, Zpz_sc01425.1.g00220.1.sm.mkhc, Zpz_sc02765.1.g00030.1.sm.mkhc, Zpz_sc02114.1.g00090.1.am.mkhc, Zpz_sc01302.1.g00040.1.am.mkhc, Zpz_sc01681.1.g00050.1.sm.mk, Zpz_sc00506.1.g00130.1.sm.mkhc, Zpz_sc00370.1.g00260.1.am.mk, Zpz_sc00978.1.g00070.1.am.mkhc, Zpz_sc02679.1.g00050.1.am.mk, Zpz_sc00101.1.g00010.1.sm.mkhc, Zpz_sc00168.1.g00580.1.am.mk, Zpz_sc03698.1.g00040.1.am.mk,
Zpz_sc03923.1.g00050.1.am.mk, Zpz_sc01388.1.g00120.1.am.mk, Zpz_sc00508.1.g00020.1.sm.mk, Zpz_sc00200.1.g00310.1.sm.mk, Zpz_sc01070.1.g00130.1.am.mk, Zpz_sc00947.1.g00100.1.am.mkhc, Zpz_sc00851.1.g00170.1.sm.mk, Zpz_sc00143.1.g00540.1.sm.mkhc, Zpz_sc00029.1.g00950.1.sm.mkhc, Zpz_sc01789.1.g00100.1.sm.mkhc, Zpz_sc00238.1.g00260.1.am.mk, Zpz_sc00036.1.g00880.1.sm.mkhc, Zpz_sc00555.1.g00100.1.sm.mkhc, Zpz_sc01403.1.g00030.1.am.mk, Zpz_sc03383.1.g00020.1.sm.mk, Zpz_sc00311.1.g00210.1.sm.mk, Zpz_sc01979.1.g00110.1.sm.mk, Zpz_sc00889.1.g00120.1.am.mk, Zpz_sc00168.1.g00540.1.am.mk, Zpz_sc01095.1.g00160.1.am.mk, Zpz_sc00230.1.g00010.1.sm.mkhc, Zpz_sc00015.1.g00360.1.sm.mk, Zpz_sc00251.1.g00250.1.am.mkhc, Zpz_sc02452.1.g00020.1.sm.mkhc, Zpz_sc00041.1.g00440.1.sm.mkhc,
Zpz_sc02717.1.g00070.1.sm.mk, Zpz_sc00278.1.g00300.1.am.mk, Zpz_sc00778.1.g00110.1.sm.mk, Zpz_sc02529.1.g00030.1.am.mk, Zpz_sc01019.1.g00260.1.am.mkhc, Zpz_sc00717.1.g00250.1.sm.mk, Zpz_sc01641.1.g00070.1.sm.mk, Zpz_sc00465.1.g00140.1.sm.mkhc, Zpz_sc02401.1.g00090.1.sm.mkhc, Zpz_sc00947.1.g00040.1.am.mk, Zpz_sc00157.1.g00530.1.sm.mk, Zpz_sc00355.1.g00080.1.sm.mkhc, Zpz_sc00169.1.g00590.1.sm.mkhc, Zpz_sc02412.1.g00010.1.am.mk, Zpz_sc00048.1.g00210.1.am.mk, Zpz_sc00097.1.g00560.1.sm.mkhc, Zpz_sc00976.1.g00090.1.am.mk, Zpz_sc04707.1.g00050.1.am.mk, Zpz_sc02057.1.g00050.1.sm.mk, Zpz_sc01098.1.g00200.1.sm.mk, Zpz_sc00210.1.g00500.1.am.mk, Zpz_sc00086.1.g00320.1.sm.mk, Zpz_sc02934.1.g00090.1.am.mkhc, Zpz_sc03786.1.g00020.1.am.mk, Zpz_sc00036.1.g00990.1.sm.mkhc,
Zpz_sc00362.1.g00070.1.sm.mk, Zpz_sc02021.1.g00050.1.sm.mkhc, Zpz_sc02317.1.g00140.1.am.mk, Zpz_sc00159.1.g00070.1.am.mk, Zpz_sc03495.1.g00010.1.am.mk, Zpz_sc00593.1.g00020.1.sm.mk, Zpz_sc02218.1.g00120.1.sm.mk, Zpz_sc02647.1.g00120.1.sm.mk, Zpz_sc00157.1.g00050.1.sm.mk, Zpz_sc02321.1.g00030.1.am.mkhc, Zpz_sc00526.1.g00310.1.am.mk, Zpz_sc00780.1.g00310.1.am.mk, Zpz_sc01977.1.g00010.1.am.mk, Zpz_sc03960.1.g00010.1.sm.mkhc, Zpz_sc02985.1.g00040.1.am.mk, Zpz_sc03249.1.g00050.1.sm.mk, Zpz_sc04299.1.g00040.1.sm.mkhc, Zpz_sc00609.1.g00130.1.sm.mk, Zpz_sc00058.1.g00520.1.am.mk, Zpz_sc00445.1.g00290.1.am.mk, Zpz_sc02206.1.g00080.1.am.mk, Zpz_sc00017.1.g01150.1.am.mk, Zpz_sc02717.1.g00040.1.am.mk, Zpz_sc04553.1.g00030.1.sm.mk, Zpz_sc01218.1.g00050.1.sm.mk,
Zpz_sc00712.1.g00290.1.sm.mkhc, Zpz_sc05000.1.g00050.1.am.mk, Zpz_sc00349.1.g00040.1.am.mk, Zpz_sc00171.1.g00520.1.sm.mkhc, Zpz_sc01919.1.g00220.1.am.mk, Zpz_sc00789.1.g00010.1.am.mk, Zpz_sc00443.1.g00350.1.am.mk, Zpz_sc03717.1.g00040.1.am.mkhc, Zpz_sc00172.1.g00190.1.am.mk, Zpz_sc00227.1.g00150.1.sm.mkhc, Zpz_sc00200.1.g00190.1.sm.mk, Zpz_sc00869.1.g00060.1.am.mk, Zpz_sc02584.1.g00040.1.sm.mk, Zpz_sc00371.1.g00050.1.sm.mkhc, Zpz_sc00650.1.g00150.1.sm.mkhc, Zpz_sc00003.1.g01510.1.sm.mkhc, Zpz_sc00644.1.g00110.1.sm.mkhc, Zpz_sc04621.1.g00010.1.sm.mk, Zpz_sc02228.1.g00090.1.am.mk, Zpz_sc02089.1.g00050.1.sm.mk, Zpz_sc00695.1.g00200.1.sm.mk, Zpz_sc00550.1.g00200.1.sm.mkhc, Zpz_sc00004.1.g01600.1.sm.mk, Zpz_sc00584.1.g00340.1.am.mk, Zpz_sc04503.1.g00020.1.es.mkhc,
Zpz_sc00111.1.g00230.1.am.mk, Zpz_sc00650.1.g00270.1.sm.mk, Zpz_sc02229.1.g00130.1.sm.mkhc, Zpz_sc00528.1.g00020.1.am.mk, Zpz_sc00724.1.g00050.1.sm.mkhc, Zpz_sc00053.1.g00620.1.am.mk, Zpz_sc01257.1.g00040.1.sm.mk, Zpz_sc00794.1.g00060.1.sm.mkhc, Zpz_sc00158.1.g00090.1.am.mkhc, Zpz_sc02084.1.g00050.1.am.mk, Zpz_sc03944.1.g00020.1.sm.mkhc, Zpz_sc01088.1.g00080.1.am.mk, Zpz_sc00652.1.g00300.1.am.mk, Zpz_sc00096.1.g00180.1.sm.mk, Zpz_sc03665.1.g00010.1.am.mk, Zpz_sc00058.1.g00850.1.sm.mk, Zpz_sc00165.1.g00610.1.am.mk, Zpz_sc01112.1.g00090.1.sm.mkhc, Zpz_sc00241.1.g00080.1.am.mk, Zpz_sc00234.1.g00340.1.am.mk, Zpz_sc00124.1.g00760.1.sm.mkhc, Zpz_sc00181.1.g00450.1.sm.mk, Zpz_sc00955.1.g00120.1.am.mk, Zpz_sc01655.1.g00060.1.sm.mkhc, Zpz_sc03145.1.g00050.1.am.mk,
Zpz_sc00931.1.g00100.1.sm.mkhc, Zpz_sc00024.1.g00650.1.sm.mkhc, Zpz_sc02443.1.g00010.1.am.mk, Zpz_sc00046.1.g00860.1.sm.mkhc, Zpz_sc00149.1.g00520.1.sm.mkhc, Zpz_sc00007.1.g00250.1.sm.mkhc, Zpz_sc00931.1.g00210.1.am.mk, Zpz_sc03945.1.g00020.1.sm.mkhc, Zpz_sc00031.1.g00260.1.am.mk, Zpz_sc00113.1.g00390.1.am.mk, Zpz_sc00332.1.g00170.1.sm.mkhc, Zpz_sc00069.1.g00080.1.es.mkhc, Zpz_sc01592.1.g00050.1.am.mkhc, Zpz_sc00215.1.g00130.1.sm.mk, Zpz_sc00856.1.g00090.1.sm.mkhc, Zpz_sc00371.1.g00410.1.sm.mkhc, Zpz_sc02009.1.g00040.1.am.mk, Zpz_sc00446.1.g00120.1.am.mk, Zpz_sc00358.1.g00330.1.sm.mkhc, Zpz_sc00633.1.g00380.1.sm.mkhc, Zpz_sc00208.1.g00110.1.sm.mk, Zpz_sc00119.1.g00250.1.sm.mkhc, Zpz_sc00940.1.g00100.1.sm.mkhc, Zpz_sc00015.1.g01130.1.sm.mk, Zpz_sc01283.1.g00100.1.am.mk,
Zpz_sc00107.1.g00510.1.sm.mk, Zpz_sc00040.1.g00500.1.sm.mkhc, Zpz_sc03510.1.g00010.1.sm.mk, Zpz_sc00858.1.g00130.1.sm.mkhc, Zpz_sc04504.1.g00010.1.am.mk, Zpz_sc00096.1.g00610.1.sm.mkhc, Zpz_sc01017.1.g00060.1.sm.mkhc, Zpz_sc00301.1.g00330.1.sm.mkhc, Zpz_sc00206.1.g00130.1.am.mk, Zpz_sc00092.1.g00210.1.sm.mkhc, Zpz_sc00110.1.g00310.1.am.mk, Zpz_sc01712.1.g00080.1.sm.mkhc, Zpz_sc00368.1.g00030.1.sm.mk, Zpz_sc00379.1.g00320.1.am.mk, Zpz_sc00122.1.g00220.1.sm.mkhc, Zpz_sc00257.1.g00030.1.sm.mk, Zpz_sc00346.1.g00350.1.sm.mk, Zpz_sc03854.1.g00060.1.sm.mkhc, Zpz_sc00095.1.g00030.1.sm.mkhc, Zpz_sc01783.1.g00080.1.sm.mkhc, Zpz_sc00339.1.g00130.1.sm.mkhc, Zpz_sc02446.1.g00090.1.am.mk, Zpz_sc00403.1.g00020.1.sm.mkhc, Zpz_sc00058.1.g00110.1.sm.mkhc, Zpz_sc00475.1.g00030.1.sm.mk,
Zpz_sc01027.1.g00060.1.am.mk, Zpz_sc01964.1.g00050.1.am.mk, Zpz_sc00697.1.g00120.1.sm.mkhc, Zpz_sc01202.1.g00110.1.sm.mkhc, Zpz_sc00954.1.g00020.1.am.mk, Zpz_sc00361.1.g00310.1.am.mk, Zpz_sc01455.1.g00160.1.sm.mk, Zpz_sc00013.1.g00510.1.sm.mk, Zpz_sc02012.1.g00030.1.sm.mk, Zpz_sc00336.1.g00280.1.sm.mkhc, Zpz_sc00554.1.g00100.1.am.mk, Zpz_sc00818.1.g00180.1.am.mk, Zpz_sc02745.1.g00020.1.sm.mk, Zpz_sc00650.1.g00320.1.am.mk, Zpz_sc02416.1.g00020.1.sm.mkhc, Zpz_sc00052.1.g00020.1.sm.mk, Zpz_sc00301.1.g00080.1.am.mkhc, Zpz_sc01118.1.g00030.1.am.mk, Zpz_sc01948.1.g00010.1.sm.mk, Zpz_sc02644.1.g00060.1.am.mk, Zpz_sc03377.1.g00010.1.sm.mkhc, Zpz_sc03070.1.g00020.1.sm.mkhc, Zpz_sc01610.1.g00140.1.am.mkhc, Zpz_sc00714.1.g00030.1.am.mkhc, Zpz_sc00663.1.g00120.1.sm.mkhc,
Zpz_sc00713.1.g00110.1.am.mk, Zpz_sc00418.1.g00160.1.sm.mkhc, Zpz_sc03437.1.g00010.1.sm.mkhc, Zpz_sc03966.1.g00040.1.am.mk, Zpz_sc01491.1.g00010.1.sm.mkhc, Zpz_sc02780.1.g00030.1.am.mk, Zpz_sc00124.1.g00260.1.am.mk, Zpz_sc00084.1.g00150.1.sm.mkhc, Zpz_sc00534.1.g00120.1.sm.mkhc, Zpz_sc00234.1.g00280.1.sm.mk, Zpz_sc00433.1.g00340.1.sm.mk, Zpz_sc02953.1.g00080.1.sm.mk, Zpz_sc02369.1.g00050.1.am.mkhc, Zpz_sc00127.1.g00050.1.sm.mkhc, Zpz_sc02946.1.g00090.1.am.mk, Zpz_sc03231.1.g00040.1.sm.mkhc, Zpz_sc00302.1.g00200.1.am.mkhc, Zpz_sc03565.1.g00040.1.sm.mkhc, Zpz_sc00887.1.g00080.1.sm.mkhc, Zpz_sc00654.1.g00060.1.sm.mkhc, Zpz_sc03328.1.g00070.1.am.mk, Zpz_sc01257.1.g00130.1.sm.mk, Zpz_sc00115.1.g00400.1.sm.mkhc, Zpz_sc01852.1.g00070.1.am.mk, Zpz_sc00258.1.g00160.1.sm.mkhc,
Zpz_sc01733.1.g00040.1.sm.mk, Zpz_sc00007.1.g01510.1.sm.mkhc, Zpz_sc00134.1.g00260.1.es.mkhc, Zpz_sc01927.1.g00040.1.sm.mk, Zpz_sc00429.1.g00130.1.am.mk, Zpz_sc00588.1.g00160.1.sm.mkhc, Zpz_sc00286.1.g00210.1.sm.mk, Zpz_sc00041.1.g00250.1.sm.mk, Zpz_sc00084.1.g00020.1.am.mk, Zpz_sc02720.1.g00050.1.sm.mk, Zpz_sc00275.1.g00180.1.am.mk, Zpz_sc02842.1.g00120.1.sm.mk, Zpz_sc03750.1.g00040.1.am.mk, Zpz_sc01488.1.g00200.1.am.mk, Zpz_sc00007.1.g01450.1.sm.mkhc, Zpz_sc01021.1.g00010.1.am.mkhc, Zpz_sc00279.1.g00300.1.am.mk, Zpz_sc00940.1.g00190.1.sm.mkhc, Zpz_sc01212.1.g00020.1.am.mk, Zpz_sc01602.1.g00010.1.sm.mk, Zpz_sc00567.1.g00180.1.am.mk, Zpz_sc01246.1.g00010.1.sm.mk, Zpz_sc01827.1.g00100.1.am.mk, Zpz_sc03634.1.g00060.1.sm.mk, Zpz_sc00089.1.g00090.1.am.mkhc,
Zpz_sc01220.1.g00070.1.am.mk, Zpz_sc01118.1.g00210.1.sm.mkhc, Zpz_sc04279.1.g00020.1.sm.mkhc, Zpz_sc02479.1.g00050.1.am.mkhc, Zpz_sc00001.1.g02480.1.am.mk, Zpz_sc03391.1.g00020.1.sm.mk, Zpz_sc00839.1.g00040.1.am.mk, Zpz_sc00982.1.g00130.1.am.mk, Zpz_sc00385.1.g00030.1.sm.mkhc, Zpz_sc00804.1.g00230.1.sm.mkhc, Zpz_sc00161.1.g00470.1.sm.mkhc, Zpz_sc00258.1.g00450.1.sm.mkhc, Zpz_sc00219.1.g00290.1.sm.mk, Zpz_sc02477.1.g00090.1.am.mk, Zpz_sc01301.1.g00050.1.sm.mk, Zpz_sc00725.1.g00060.1.sm.mk, Zpz_sc02708.1.g00050.1.sm.mkhc, Zpz_sc03894.1.g00050.1.sm.mkhc, Zpz_sc00318.1.g00330.1.am.mkhc, Zpz_sc02451.1.g00090.1.sm.mkhc, Zpz_sc00244.1.g00160.1.sm.mkhc, Zpz_sc00576.1.g00010.1.am.mk, Zpz_sc02559.1.g00020.1.sm.mk, Zpz_sc02117.1.g00120.1.sm.mk, Zpz_sc00370.1.g00010.1.sm.mkhc,
Zpz_sc01714.1.g00030.1.sm.mk, Zpz_sc01159.1.g00050.1.am.mk, Zpz_sc00406.1.g00070.1.am.mk, Zpz_sc00022.1.g00150.1.sm.mk, Zpz_sc01470.1.g00010.1.am.mk, Zpz_sc00111.1.g00440.1.sm.mkhc, Zpz_sc00213.1.g00100.1.sm.mkhc, Zpz_sc04280.1.g00070.1.sm.mk, Zpz_sc00132.1.g00380.1.es.mkhc, Zpz_sc00496.1.g00060.1.sm.mk, Zpz_sc01074.1.g00010.1.am.mk, Zpz_sc00194.1.g00110.1.am.mk, Zpz_sc00029.1.g00480.1.sm.mk, Zpz_sc01211.1.g00080.1.sm.mkhc, Zpz_sc00671.1.g00220.1.am.mk, Zpz_sc00687.1.g00330.1.sm.mkhc, Zpz_sc01230.1.g00190.1.sm.mkhc, Zpz_sc00505.1.g00070.1.am.mk, Zpz_sc01750.1.g00070.1.sm.mkhc, Zpz_sc00717.1.g00190.1.am.mk, Zpz_sc01304.1.g00010.1.am.mk, Zpz_sc00851.1.g00200.1.am.mk, Zpz_sc02095.1.g00140.1.sm.mkhc, Zpz_sc01885.1.g00140.1.sm.mkhc, Zpz_sc00269.1.g00270.1.sm.mkhc,
Zpz_sc02379.1.g00060.1.am.mk, Zpz_sc02392.1.g00060.1.am.mk, Zpz_sc00797.1.g00200.1.sm.mkhc, Zpz_sc00089.1.g00080.1.sm.mkhc, Zpz_sc01982.1.g00050.1.sm.mkhc, Zpz_sc02475.1.g00040.1.am.mk, Zpz_sc01196.1.g00270.1.am.mk, Zpz_sc00738.1.g00090.1.sm.mkhc, Zpz_sc00103.1.g00180.1.sm.mkhc, Zpz_sc01458.1.g00140.1.am.mkhc, Zpz_sc00172.1.g00330.1.sm.mkhc, Zpz_sc00029.1.g00080.1.am.mk, Zpz_sc01176.1.g00130.1.am.mkhc, Zpz_sc00466.1.g00180.1.sm.mkhc, Zpz_sc00140.1.g00140.1.sm.mkhc, Zpz_sc00368.1.g00380.1.sm.mkhc, Zpz_sc03539.1.g00060.1.am.mkhc, Zpz_sc00834.1.g00030.1.sm.mk, Zpz_sc00863.1.g00090.1.sm.mk, Zpz_sc03908.1.g00020.1.sm.mkhc, Zpz_sc00151.1.g00030.1.am.mk, Zpz_sc00683.1.g00070.1.am.mk, Zpz_sc00017.1.g01430.1.sm.mkhc, Zpz_sc00008.1.g00080.1.am.mkhc, Zpz_sc01054.1.g00050.1.am.mkhc,
Zpz_sc02361.1.g00090.1.sm.mkhc, Zpz_sc03049.1.g00070.1.sm.mk, Zpz_sc00194.1.g00460.1.am.mk, Zpz_sc01029.1.g00050.1.sm.mk, Zpz_sc00398.1.g00100.1.sm.mkhc, Zpz_sc00375.1.g00430.1.sm.mkhc, Zpz_sc00013.1.g00610.1.sm.mk, Zpz_sc00277.1.g00420.1.sm.mk, Zpz_sc01110.1.g00110.1.sm.mkhc, Zpz_sc00579.1.g00340.1.am.mk, Zpz_sc01484.1.g00010.1.am.mk, Zpz_sc00926.1.g00090.1.am.mk, Zpz_sc00102.1.g00090.1.sm.mkhc, Zpz_sc00238.1.g00290.1.sm.mkhc, Zpz_sc01069.1.g00130.1.am.mk, Zpz_sc00866.1.g00160.1.am.mk, Zpz_sc01828.1.g00080.1.am.mk, Zpz_sc01531.1.g00140.1.sm.mkhc, Zpz_sc01670.1.g00120.1.sm.mk, Zpz_sc00695.1.g00100.1.sm.mkhc, Zpz_sc00368.1.g00010.1.am.mk, Zpz_sc00604.1.g00010.1.sm.mk, Zpz_sc02102.1.g00060.1.sm.mkhc, Zpz_sc01182.1.g00140.1.am.mk, Zpz_sc00016.1.g01280.1.am.mkhc,
Zpz_sc00699.1.g00390.1.am.mkhc, Zpz_sc01554.1.g00070.1.am.mkhc, Zpz_sc00017.1.g00440.1.am.mkhc, Zpz_sc02458.1.g00090.1.am.mkhc, Zpz_sc00524.1.g00160.1.sm.mk, Zpz_sc01245.1.g00150.1.sm.mkhc, Zpz_sc01154.1.g00190.1.am.mk, Zpz_sc01536.1.g00080.1.sm.mkhc, Zpz_sc01163.1.g00200.1.am.mk, Zpz_sc00209.1.g00060.1.sm.mkhc, Zpz_sc00631.1.g00130.1.am.mk, Zpz_sc00437.1.g00110.1.sm.mkhc, Zpz_sc02471.1.g00020.1.es.mkhc, Zpz_sc00637.1.g00110.1.sm.mk, Zpz_sc01021.1.g00040.1.am.mk, Zpz_sc01454.1.g00060.1.sm.mk, Zpz_sc00482.1.g00040.1.sm.mkhc, Zpz_sc04403.1.g00020.1.am.mk, Zpz_sc00727.1.g00020.1.am.mk, Zpz_sc01280.1.g00120.1.sm.mkhc, Zpz_sc01979.1.g00070.1.am.mk, Zpz_sc00861.1.g00030.1.sm.mk, Zpz_sc03507.1.g00020.1.am.mk, Zpz_sc01700.1.g00080.1.am.mk, Zpz_sc00259.1.g00080.1.sm.mk,
Zpz_sc00146.1.g00050.1.am.mk, Zpz_sc01662.1.g00150.1.sm.mkhc, Zpz_sc00414.1.g00150.1.sm.mk, Zpz_sc00251.1.g00240.1.sm.mkhc, Zpz_sc00018.1.g00220.1.sm.mkhc, Zpz_sc04202.1.g00040.1.am.mk, Zpz_sc00168.1.g00300.1.sm.mkhc, Zpz_sc00725.1.g00120.1.sm.mkhc, Zpz_sc00527.1.g00100.1.am.mkhc, Zpz_sc01112.1.g00130.1.am.mk, Zpz_sc00706.1.g00080.1.sm.mkhc, Zpz_sc00714.1.g00250.1.sm.mkhc, Zpz_sc03496.1.g00060.1.sm.mkhc, Zpz_sc00097.1.g00010.1.sm.mk, Zpz_sc00101.1.g00230.1.sm.mk, Zpz_sc00237.1.g00560.1.am.mk, Zpz_sc03725.1.g00010.1.sm.mk, Zpz_sc03585.1.g00020.1.sm.mkhc, Zpz_sc00915.1.g00210.1.sm.mk, Zpz_sc00996.1.g00130.1.sm.mk, Zpz_sc00298.1.g00270.1.am.mk, Zpz_sc01420.1.g00090.1.sm.mkhc, Zpz_sc01398.1.g00080.1.am.mk, Zpz_sc00669.1.g00050.1.es.mkhc, Zpz_sc02336.1.g00100.1.sm.mk,
Zpz_sc04642.1.g00010.1.am.mk, Zpz_sc00351.1.g00330.1.am.mkhc, Zpz_sc02664.1.g00060.1.am.mk, Zpz_sc00298.1.g00450.1.sm.mk, Zpz_sc02944.1.g00020.1.sm.mkhc, Zpz_sc02229.1.g00070.1.sm.mk, Zpz_sc00086.1.g00750.1.am.mk, Zpz_sc01029.1.g00040.1.sm.mk, Zpz_sc01189.1.g00070.1.sm.mk, Zpz_sc01107.1.g00040.1.sm.mkhc, Zpz_sc01107.1.g00050.1.sm.mk, Zpz_sc01141.1.g00030.1.sm.mkhc, Zpz_sc00586.1.g00060.1.sm.mkhc, Zpz_sc00403.1.g00100.1.sm.mk, Zpz_sc01993.1.g00050.1.sm.mkhc, Zpz_sc00898.1.g00120.1.sm.mkhc, Zpz_sc00119.1.g00260.1.sm.mk, Zpz_sc00033.1.g00480.1.am.mk, Zpz_sc00565.1.g00290.1.sm.mk, Zpz_sc00110.1.g00030.1.sm.mkhc, Zpz_sc00691.1.g00100.1.sm.mkhc, Zpz_sc02012.1.g00110.1.sm.mkhc, Zpz_sc01305.1.g00210.1.sm.mkhc, Zpz_sc00077.1.g00290.1.sm.mkhc, Zpz_sc01248.1.g00260.1.am.mk,
Zpz_sc00220.1.g00020.1.am.mk, Zpz_sc01879.1.g00190.1.sm.mkhc, Zpz_sc00375.1.g00300.1.am.mk, Zpz_sc00403.1.g00030.1.sm.mk, Zpz_sc00751.1.g00150.1.sm.mk, Zpz_sc03901.1.g00020.1.sm.mk, Zpz_sc00043.1.g00160.1.am.mkhc, Zpz_sc02227.1.g00030.1.sm.mkhc, Zpz_sc01446.1.g00060.1.am.mk, Zpz_sc02679.1.g00090.1.am.mk, Zpz_sc03306.1.g00010.1.sm.mkhc, Zpz_sc00058.1.g00630.1.am.mkhc, Zpz_sc01662.1.g00140.1.am.mk, Zpz_sc00484.1.g00090.1.am.mk, Zpz_sc03060.1.g00090.1.am.mk, Zpz_sc00556.1.g00170.1.sm.mk, Zpz_sc02842.1.g00070.1.am.mk, Zpz_sc01703.1.g00130.1.sm.mk, Zpz_sc02281.1.g00080.1.sm.mk, Zpz_sc01703.1.g00110.1.am.mk, Zpz_sc00003.1.g02170.1.am.mk, Zpz_sc00036.1.g00270.1.sm.mkhc, Zpz_sc02761.1.g00020.1.am.mkhc, Zpz_sc01221.1.g00220.1.sm.mk, Zpz_sc00079.1.g00400.1.am.mk,
Zpz_sc00002.1.g00150.1.am.mk, Zpz_sc01068.1.g00010.1.am.mkhc, Zpz_sc00782.1.g00050.1.sm.mk, Zpz_sc02006.1.g00140.1.am.mk, Zpz_sc01747.1.g00010.1.am.mk, Zpz_sc01057.1.g00050.1.sm.mkhc, Zpz_sc00092.1.g00170.1.am.mk, Zpz_sc02197.1.g00080.1.sm.mk, Zpz_sc02285.1.g00110.1.sm.mkhc, Zpz_sc02777.1.g00040.1.sm.mkhc, Zpz_sc01078.1.g00050.1.am.mk, Zpz_sc03244.1.g00070.1.am.mk, Zpz_sc01051.1.g00180.1.am.mk, Zpz_sc00329.1.g00150.1.am.mk, Zpz_sc00534.1.g00230.1.sm.mk, Zpz_sc01556.1.g00190.1.am.mk, Zpz_sc00116.1.g00080.1.sm.mkhc, Zpz_sc00238.1.g00060.1.sm.mkhc, Zpz_sc00421.1.g00100.1.am.mkhc, Zpz_sc02998.1.g00030.1.am.mk, Zpz_sc00003.1.g00100.1.sm.mkhc, Zpz_sc02709.1.g00030.1.sm.mkhc, Zpz_sc01080.1.g00250.1.am.mk, Zpz_sc03013.1.g00020.1.sm.mkhc, Zpz_sc00396.1.g00130.1.am.mk,
Zpz_sc01437.1.g00090.1.sm.mk, Zpz_sc00406.1.g00250.1.sm.mk, Zpz_sc02210.1.g00060.1.sm.mk, Zpz_sc01149.1.g00040.1.sm.mk, Zpz_sc04360.1.g00020.1.sm.mkhc, Zpz_sc00172.1.g00040.1.am.mk, Zpz_sc01216.1.g00120.1.am.mk, Zpz_sc03126.1.g00020.1.sm.mk, Zpz_sc00730.1.g00090.1.am.mkhc, Zpz_sc01335.1.g00040.1.sm.mkhc, Zpz_sc01147.1.g00210.1.sm.mkhc, Zpz_sc01827.1.g00090.1.sm.mkhc, Zpz_sc00060.1.g00670.1.am.mk, Zpz_sc00537.1.g00040.1.sm.mk, Zpz_sc04738.1.g00030.1.am.mkhc, Zpz_sc04850.1.g00010.1.sm.mkhc, Zpz_sc00809.1.g00080.1.sm.mkhc, Zpz_sc01126.1.g00070.1.sm.mkhc, Zpz_sc00811.1.g00360.1.sm.mkhc, Zpz_sc02193.1.g00080.1.am.mk, Zpz_sc00802.1.g00150.1.sm.mkhc, Zpz_sc01761.1.g00080.1.am.mk, Zpz_sc01935.1.g00040.1.sm.mk, Zpz_sc00281.1.g00100.1.sm.mk, Zpz_sc00861.1.g00020.1.sm.mkhc,
Zpz_sc00792.1.g00040.1.sm.mk, Zpz_sc01720.1.g00200.1.es.mkhc, Zpz_sc01785.1.g00120.1.sm.mkhc, Zpz_sc00037.1.g00190.1.sm.mkhc, Zpz_sc00259.1.g00290.1.am.mk, Zpz_sc01260.1.g00140.1.sm.mkhc, Zpz_sc00016.1.g01160.1.sm.mkhc, Zpz_sc00235.1.g00070.1.sm.mk, Zpz_sc00529.1.g00260.1.am.mk, Zpz_sc00738.1.g00190.1.am.mk, Zpz_sc00878.1.g00280.1.es.mkhc, Zpz_sc02363.1.g00090.1.am.mk, Zpz_sc00923.1.g00360.1.sm.mkhc, Zpz_sc00045.1.g00450.1.am.mkhc, Zpz_sc03055.1.g00120.1.am.mk, Zpz_sc00095.1.g00270.1.am.mkhc, Zpz_sc00097.1.g00120.1.sm.mkhc, Zpz_sc02894.1.g00080.1.am.mk, Zpz_sc03028.1.g00020.1.sm.mkhc, Zpz_sc00430.1.g00020.1.am.mk, Zpz_sc00916.1.g00040.1.sm.mk, Zpz_sc02813.1.g00090.1.sm.mkhc, Zpz_sc00894.1.g00060.1.am.mkhc, Zpz_sc01470.1.g00020.1.sm.mkhc, Zpz_sc03049.1.g00060.1.am.mkhc,
Zpz_sc02477.1.g00050.1.sm.mkhc, Zpz_sc00530.1.g00270.1.am.mkhc, Zpz_sc02677.1.g00050.1.am.mk, Zpz_sc00847.1.g00150.1.am.mk, Zpz_sc01602.1.g00090.1.sm.mkhc, Zpz_sc02218.1.g00080.1.am.mkhc, Zpz_sc00033.1.g00060.1.am.mk, Zpz_sc00007.1.g00500.1.am.mk, Zpz_sc01012.1.g00140.1.am.mk, Zpz_sc00665.1.g00120.1.am.mk, Zpz_sc00276.1.g00290.1.am.mk, Zpz_sc00095.1.g00350.1.sm.mkhc, Zpz_sc03408.1.g00010.1.sm.mk, Zpz_sc03242.1.g00030.1.am.mk, Zpz_sc00393.1.g00040.1.sm.mkhc, Zpz_sc01305.1.g00170.1.sm.mkhc, Zpz_sc02317.1.g00040.1.am.mk, Zpz_sc00647.1.g00010.1.sm.mkhc, Zpz_sc00339.1.g00260.1.sm.mk, Zpz_sc01594.1.g00060.1.am.mk, Zpz_sc01458.1.g00080.1.am.mk, Zpz_sc01466.1.g00090.1.am.mk, Zpz_sc00206.1.g00440.1.sm.mk, Zpz_sc03513.1.g00020.1.es.mkhc, Zpz_sc04358.1.g00030.1.am.mk,
Zpz_sc00226.1.g00160.1.sm.mkhc, Zpz_sc00263.1.g00050.1.am.mk, Zpz_sc02446.1.g00110.1.am.mk, Zpz_sc01248.1.g00030.1.am.mk, Zpz_sc03797.1.g00010.1.sm.mkhc, Zpz_sc00978.1.g00140.1.sm.mk, Zpz_sc00096.1.g00480.1.am.mk, Zpz_sc01587.1.g00010.1.am.mkhc, Zpz_sc01098.1.g00070.1.sm.mk, Zpz_sc04193.1.g00020.1.am.mk, Zpz_sc00261.1.g00490.1.sm.mkhc, Zpz_sc02009.1.g00160.1.am.mkhc, Zpz_sc00699.1.g00370.1.sm.mk, Zpz_sc01782.1.g00050.1.sm.mk, Zpz_sc02059.1.g00080.1.am.mk, Zpz_sc00103.1.g00730.1.am.mk, Zpz_sc00652.1.g00080.1.sm.mkhc, Zpz_sc01314.1.g00140.1.am.mk, Zpz_sc00261.1.g00060.1.am.mk, Zpz_sc00042.1.g00280.1.sm.mk, Zpz_sc00032.1.g00470.1.am.mk, Zpz_sc01602.1.g00160.1.am.mk, Zpz_sc02285.1.g00100.1.sm.mk, Zpz_sc00014.1.g00170.1.sm.mk, Zpz_sc00113.1.g00340.1.am.mk,
Zpz_sc02764.1.g00080.1.am.mk, Zpz_sc00117.1.g00110.1.sm.mkhc, Zpz_sc02452.1.g00040.1.sm.mkhc, Zpz_sc01159.1.g00130.1.sm.mkhc, Zpz_sc04271.1.g00010.1.am.mkhc, Zpz_sc00058.1.g00300.1.sm.mk, Zpz_sc00435.1.g00430.1.sm.mkhc, Zpz_sc03028.1.g00080.1.am.mkhc, Zpz_sc03643.1.g00020.1.sm.mk, Zpz_sc01446.1.g00050.1.am.mkhc, Zpz_sc02395.1.g00140.1.am.mkhc, Zpz_sc00145.1.g00370.1.sm.mkhc, Zpz_sc01397.1.g00220.1.sm.mkhc, Zpz_sc01718.1.g00040.1.sm.mkhc, Zpz_sc01140.1.g00110.1.sm.mkhc, Zpz_sc02496.1.g00090.1.am.mk, Zpz_sc02763.1.g00080.1.sm.mkhc, Zpz_sc00713.1.g00120.1.sm.mkhc, Zpz_sc00053.1.g00630.1.am.mk, Zpz_sc00791.1.g00080.1.sm.mkhc, Zpz_sc01713.1.g00070.1.sm.mk, Zpz_sc00720.1.g00020.1.am.mkhc, Zpz_sc01245.1.g00070.1.am.mk, Zpz_sc02091.1.g00010.1.sm.mkhc, Zpz_sc00857.1.g00220.1.sm.mkhc,
Zpz_sc03640.1.g00040.1.sm.mk, Zpz_sc01222.1.g00190.1.sm.mkhc, Zpz_sc01954.1.g00090.1.sm.mkhc, Zpz_sc03745.1.g00010.1.am.mkhc, Zpz_sc00206.1.g00030.1.sm.mkhc, Zpz_sc02302.1.g00040.1.am.mk, Zpz_sc03832.1.g00020.1.am.mk, Zpz_sc02717.1.g00010.1.am.mk, Zpz_sc01603.1.g00010.1.sm.mkhc, Zpz_sc01266.1.g00190.1.am.mk, Zpz_sc00060.1.g00220.1.am.mk, Zpz_sc01970.1.g00030.1.am.mkhc, Zpz_sc01096.1.g00190.1.sm.mk, Zpz_sc00759.1.g00120.1.sm.mkhc, Zpz_sc02108.1.g00050.1.am.mkhc, Zpz_sc01250.1.g00060.1.sm.mk, Zpz_sc00354.1.g00160.1.am.mk, Zpz_sc05115.1.g00020.1.sm.mkhc, Zpz_sc00322.1.g00600.1.sm.mk, Zpz_sc02862.1.g00020.1.sm.mk, Zpz_sc02581.1.g00090.1.am.mk, Zpz_sc00563.1.g00170.1.am.mk, Zpz_sc00020.1.g00610.1.sm.mkhc, Zpz_sc03669.1.g00030.1.am.mkhc, Zpz_sc00045.1.g00550.1.am.mk,
Zpz_sc02339.1.g00070.1.sm.mkhc, Zpz_sc01364.1.g00010.1.sm.mkhc, Zpz_sc02458.1.g00040.1.sm.mkhc, Zpz_sc00840.1.g00120.1.am.mk, Zpz_sc04017.1.g00020.1.am.mk, Zpz_sc00391.1.g00220.1.am.mk, Zpz_sc00192.1.g00050.1.sm.mk, Zpz_sc00157.1.g00550.1.am.mk, Zpz_sc04037.1.g00040.1.sm.mk, Zpz_sc01417.1.g00070.1.sm.mkhc, Zpz_sc00936.1.g00030.1.sm.mkhc, Zpz_sc01710.1.g00140.1.sm.mkhc, Zpz_sc00350.1.g00140.1.sm.mkhc, Zpz_sc00029.1.g00660.1.sm.mk, Zpz_sc00020.1.g01180.1.sm.mk, Zpz_sc01455.1.g00040.1.sm.mk, Zpz_sc00845.1.g00290.1.sm.mk, Zpz_sc02629.1.g00070.1.sm.mkhc, Zpz_sc00935.1.g00100.1.sm.mkhc, Zpz_sc00665.1.g00290.1.sm.mkhc, Zpz_sc00721.1.g00160.1.sm.mk, Zpz_sc00032.1.g00270.1.sm.mk, Zpz_sc00079.1.g00500.1.am.mk, Zpz_sc01042.1.g00290.1.am.mk, Zpz_sc02393.1.g00020.1.sm.mk,
Zpz_sc00155.1.g00030.1.am.mkhc, Zpz_sc02243.1.g00090.1.am.mk, Zpz_sc00315.1.g00260.1.am.mkhc, Zpz_sc01408.1.g00010.1.sm.mkhc, Zpz_sc04684.1.g00020.1.sm.mkhc, Zpz_sc00015.1.g00710.1.am.mkhc, Zpz_sc00275.1.g00110.1.sm.mkhc, Zpz_sc04668.1.g00030.1.sm.mkhc, Zpz_sc04810.1.g00020.1.am.mk, Zpz_sc01370.1.g00110.1.am.mkhc, Zpz_sc00735.1.g00220.1.sm.mk, Zpz_sc04822.1.g00020.1.sm.mk, Zpz_sc01250.1.g00140.1.am.mk, Zpz_sc01067.1.g00020.1.sm.mkhc, Zpz_sc00132.1.g00390.1.sm.mk, Zpz_sc01452.1.g00040.1.am.mk, Zpz_sc00360.1.g00100.1.sm.mkhc, Zpz_sc00441.1.g00140.1.sm.mk, Zpz_sc00418.1.g00350.1.sm.mk, Zpz_sc01209.1.g00020.1.am.mk, Zpz_sc02133.1.g00090.1.sm.mkhc, Zpz_sc00471.1.g00260.1.am.mkhc, Zpz_sc01230.1.g00220.1.am.mkhc, Zpz_sc02153.1.g00020.1.sm.mk, Zpz_sc00725.1.g00280.1.sm.mkhc,
Zpz_sc00539.1.g00350.1.am.mkhc, Zpz_sc00004.1.g01480.1.sm.mkhc, Zpz_sc00238.1.g00360.1.am.mkhc, Zpz_sc00389.1.g00240.1.am.mk, Zpz_sc00123.1.g00150.1.am.mkhc, Zpz_sc00756.1.g00110.1.am.mk, Zpz_sc01713.1.g00100.1.am.mk, Zpz_sc02095.1.g00020.1.am.mk, Zpz_sc00419.1.g00150.1.sm.mkhc, Zpz_sc01297.1.g00130.1.am.mk, Zpz_sc00680.1.g00160.1.sm.mkhc, Zpz_sc01198.1.g00120.1.am.mk, Zpz_sc01476.1.g00060.1.sm.mk, Zpz_sc00058.1.g00320.1.sm.mkhc, Zpz_sc03840.1.g00010.1.am.mk, Zpz_sc00263.1.g00040.1.sm.mkhc, Zpz_sc00045.1.g00310.1.es.mkhc, Zpz_sc00318.1.g00280.1.sm.mkhc, Zpz_sc00004.1.g01550.1.am.mk, Zpz_sc00435.1.g00380.1.sm.mkhc, Zpz_sc00042.1.g00300.1.sm.mkhc, Zpz_sc00753.1.g00020.1.sm.mk, Zpz_sc00310.1.g00210.1.am.mk, Zpz_sc00984.1.g00010.1.am.mk, Zpz_sc00090.1.g00530.1.am.mk,
Zpz_sc00055.1.g00840.1.sm.mk, Zpz_sc02912.1.g00090.1.sm.mkhc, Zpz_sc00026.1.g00460.1.sm.mkhc, Zpz_sc00249.1.g00140.1.am.mk, Zpz_sc00653.1.g00120.1.sm.mkhc, Zpz_sc02528.1.g00100.1.sm.mkhc, Zpz_sc01360.1.g00030.1.am.mkhc, Zpz_sc00252.1.g00160.1.sm.mkhc, Zpz_sc02998.1.g00040.1.am.mk, Zpz_sc00253.1.g00370.1.am.mk, Zpz_sc01111.1.g00050.1.am.mkhc, Zpz_sc01325.1.g00140.1.am.mk, Zpz_sc00395.1.g00410.1.es.mkhc, Zpz_sc01861.1.g00040.1.am.mk, Zpz_sc00103.1.g00650.1.am.mkhc, Zpz_sc00029.1.g00340.1.am.mk, Zpz_sc00727.1.g00140.1.am.mk, Zpz_sc02783.1.g00020.1.am.mk, Zpz_sc01296.1.g00190.1.sm.mk, Zpz_sc01842.1.g00040.1.sm.mkhc, Zpz_sc01914.1.g00140.1.am.mk, Zpz_sc00526.1.g00060.1.sm.mkhc, Zpz_sc00697.1.g00160.1.sm.mk, Zpz_sc00194.1.g00100.1.sm.mkhc, Zpz_sc02770.1.g00030.1.am.mk
